Pectin degradation in Sphingobacterium alkalisoli

Class: Glycan metabolism. Proteins placed by automatic annotation (unreviewed entries).

Sub-pathway: 2-dehydro-3-deoxy-D-gluconate from pectin
Step 1 of 5: pectinesterase (EC 3.1.1.11). Genes: FAZ19_18825 (A0A4U0GWY2), FAZ19_07875 (A0A4U0H5X4), FAZ19_03980 (A0A4U0H957)
  [(1->4)-alpha-D-galacturonosyl methyl ester](n) + n H2O = [(1->4)-alpha-D-galacturonosyl](n) + n methanol + n H(+) [RHEA:22380]
Step 4 of 5: 5-dehydro-4-deoxy-D-glucuronate isomerase (EC 5.3.1.17). Genes: kduI (FAZ19_00485, A0A4U0H7V8)
  5-dehydro-4-deoxy-D-glucuronate = 3-deoxy-D-glycero-2,5-hexodiulosonate [RHEA:23896]
